MapMan bin: Protein homeostasis > autophagy > nucleation complexes > complex-II component VPS38/UVRAG
Species: Chlamydomonas reinhardtii
Database: MapMan bin assignment (PLAZA 5.0)
Identifier: 19.3.2.6
Parent bin: Protein homeostasis > autophagy > nucleation complexes

Genes assigned to this bin (1):
- CHLRE_13g578850v5 (uncharacterized protein)
